EMBL GEMs Lysobacter enzymogenes C3: genome-scale metabolic model of Lysobacter enzymogenes C3
Built automatically with CarveMe from the RefSeq genome (Machado et al. 2018, PMID 30192979).

The model has 1630 reactions, 1188 metabolites and 783 genes. Metabolites by compartment: cytosol 830, periplasm 208, extracellular space 150.
The model file names no subsystems; reactions are grouped by the subsystem or pathway that their identifiers have in BiGG, VMH, KEGG or MetaCyc, so a group may be only a fragment of its pathway.

Subsystems (reactions, genes):
- Glycerophospholipid metabolism: 164, 24
- Exchange and demand reactions: 151, 0
- Cofactor and Prosthetic Group Biosynthesis: 135, 122
- Transport, Inner Membrane: 127, 49
- Cell Envelope Biosynthesis: 96, 40
- Nucleotide Salvage Pathway: 78, 58
- Transport, Outer Membrane Porin: 66, 4
- Alternate Carbon Metabolism: 65, 57
- Membrane Lipid Metabolism: 53, 30
- Transport: 51, 33
- Arginine and proline metabolism: 37, 26
- Transport, extracellular: 36, 18
- Inorganic Ion Transport and Metabolism: 33, 29
- Transport, Outer Membrane: 26, 12
- Murein Recycling: 24, 19
- Purine and Pyrimidine Biosynthesis: 23, 24
- Valine, leucine, and isoleucine metabolism: 21, 14
- Reactions with no subsystem: 20, 14
- Glycolysis / Gluconeogenesis: 19, 24
- Tyrosine, Tryptophan, and Phenylalanine Metabolism: 19, 23
- Lipopolysaccharide Biosynthesis / Recycling: 19, 16
- Oxidative Phosphorylation: 17, 38
- Lysine metabolism: 16, 9
- Histidine metabolism: 16, 14
- Methionine Metabolism: 15, 13
- Cysteine Metabolism: 14, 18
- Citric Acid Cycle: 12, 14
- Threonine and Lysine Metabolism: 12, 14
- Pentose phosphate pathway: 12, 12
- Murein Biosynthesis: 12, 9
- Folate Metabolism: 11, 8
- PHAs Metabolism: 10, 1
- Membrane Metabolism: 10, 5
- Pyruvate metabolism: 9, 9
- Nitrogen metabolism: 8, 8
- Glycine and Serine Metabolism: 8, 9
- Amino acids and related molecules: 7, 5
- Anaplerotic Reactions: 7, 7
- Lipids: 6, 3
- Vitamins and Cofactor Biosynthesis: 6, 4
- Alanine and Aspartate Metabolism: 6, 13
- Fatty acid activation: 6, 2
- NAD Metabolism: 6, 4
- Tyrosine metabolism: 5, 6
- Methylglyoxal Metabolism: 5, 9
- Aromatic Compound degradation: 5, 2
- Glutamate metabolism: 5, 6
- Aromatic Compounds Degradation, B Ketoadipate pathway: 4, 3
- 4 hydroxyphenylacetate catabolism: 4, 3
- Valine, leucine and isoleucine degradation: 4, 3
- Glycolysis: 3, 3
- Aromatic Acid Breakdown: 3, 2
- Fatty Acid Degradation: 3, 4
- Butanoate metabolism: 3, 4
- Nucleotides and nucleic acids: 3, 0
- Amino Acid Metabolism: 3, 2
- Glycine, serine and threonine metabolism: 3, 1
- Fatty Acid Metabolism: 3, 2
- Folate biosynthesis: 3, 2
- Central Metabolism: 3, 7
- Galactose metabolism: 3, 0
- Glycine, serine, alanine, and threonine metabolism: 3, 2
- Mannan Metabolism: 3, 1
- Carbohydrates and related molecules: 3, 3
- Nucleotide Metabolism: 2, 2
- Nucleotides: 2, 3
- Purine synthesis: 2, 1
- TCA cycle: 2, 2
- Redox Metabolism: 2, 2
- Other Amino Acid Metabolism: 2, 2
- Membrane bioenergetics: 2, 1
- Pyrimidine metabolism: 2, 2
- Purine metabolism: 2, 0
- Riboflavin metabolism: 2, 2
- Energy Metabolism: 2, 1
- Terpenoid backbone biosynthesis: 2, 2
- Starch and sucrose metabolism: 2, 2
- Biomass and maintenance functions: 2, 4
- Gluconeogenesis: 2, 4
- Respiration: 2, 2
- Benzoate degradation: 1, 0
- Coenzymes and prosthetic groups: 1, 1
- IMP Biosynthesis: 1, 2
- Glycerolipid metabolism: 1, 2
- Ubiquinone Biosynthesis: 1, 1
- Urea cycle/amino group metabolism: 1, 1
- Cellulose Metabolism: 1, 1
- Alternate Carbon and Nitrogen source, Amines and Polyamines Metabolism: 1, 1
- Secondary transporters: 1, 0
- UTP/CTP de novo Synthesis: 1, 0
- Methane metabolism: 1, 2
- DGLU transport: 1, 0
- Glyoxylate and dicarboxylate metabolism: 1, 1
- Glutathione metabolism: 1, 2
- Citrate cycle (TCA cycle): 1, 1
- Anaplerotic Pathway: 1, 0
- Laminarine Metabolism: 1, 1
- Fructose and mannose metabolism: 1, 1
- Polyprenyl Metabolism: 1, 1
- Propanoate metabolism: 1, 1
- Respiratory chain: 1, 1
- Channel-type facilitator: 1, 0
- Other: 1, 0
- Nitrite metabolism: 1, 1
- Calvin cycle/Pentose phosphate pathway: 1, 1
- Vitamin B6 metabolism: 1, 2
- Pyridoxine Metabolism: 1, 1
- Alternate Carbon source: 1, 0
- Carbon fixation: 1, 0
- Cofactor Metabolism: 1, 0
- SUC transport: 1, 0
- Phosphate and sulfur: 1, 2
- Lipopolysaccharide biosynthesis: 1, 0
- Cofactor and Prosthetic Group Metabolism: 1, 4
- Tryptophan metabolism: 1, 1

Biomass reaction Biomass reaction: 0.000215957 10-Formyltetrahydrofolate + 0.497466 L-Alanine + 0.000215957 S-Adenosyl-L-methionine + 0.286451 L-Arginine + 0.233442 L-Asparagine + 0.233442 L-Aspartate + 52.4155 ATP + 0.00504062 Calcium + 0.00504062 Chloride + 0.000557809 Coenzyme A + 9.68419e-05 Co2+ + 0.129292 CTP + 0.000686609 Cu2+ + 0.0886878 L-Cysteine + 0.0253397 DATP + 0.0261638 DCTP + 0.0261638 DGTP + 0.0253397 DTTP + 0.000215957 Flavin adenine dinucleotide oxidized + 0.00650293 Fe2+ + 0.00756142 Fe3+ + 0.254849 L-Glutamine + 0.254849 L-Glutamate + 0.59329 Glycine + 0.208303 GTP + 47.0666 H2O + 0.0917461 L-Histidine + 0.281354 L-Isoleucine + 0.189029 Potassium + 0.436303 L-Leucine + 0.332324 L-Lysine + 0.148832 L-Methionine + 0.00840103 Magnesium + 0.000215957 5,10-Methylenetetrahydrofolate + 0.000669178 Mn2+ + 9.68419e-05 Menaquinol 8 + 0.00177318 Nicotinamide adenine dinucleotide + 0.000432883 Nicotinamide adenine dinucleotide phosphate + 0.179414 L-Phenylalanine + 0.214074 L-Proline + 0.000215957 Pyridoxal 5'-phosphate + 0.000215957 Riboflavin + 0.208977 L-Serine + 0.004201 Sulfate + 0.000215957 5,6,7,8-Tetrahydrofolate + 0.000215957 Thiamine diphosphate + 0.245675 L-Threonine + 0.0550478 L-Tryptophan + 0.133541 L-Tyrosine + 0.0968419 Undecaprenyl-diphospho-N-acetylmuramoyl-(N-acetylglucosamine)-L-ala-D-glu-meso-2,6-diaminopimeloyl-D-ala-D-ala + 0.139553 UTP + 0.409798 L-Valine + 0.000330231 Zinc => 52.2462 ADP + 52.2462 H+ + 52.242 Phosphate + 0.749462 Diphosphate